1,6-anhydro-N-acetylmuramate degradation in Streptomyces liliifuscus

Class: Amino-sugar metabolism. Proteins placed by automatic annotation (unreviewed entries).

Member: anhydro-N-acetylmuramic acid kinase (EC 2.7.1.170). Genes: anmK (JEQ17_09070, A0A7T7KV25)
  1,6-anhydro-N-acetyl-beta-muramate + ATP + H2O = N-acetyl-D-muramate 6-phosphate + ADP + H(+) [RHEA:24952]
